Organism: Antrodiella citrinella. Proteins placed by automatic annotation (unreviewed entries).

Other members. Genes: EUX98_g8151 (A0A4S4MCL7), EUX98_g4433 (A0A4S4MWS7), EUX98_g2817 (A0A4S4N0W0), EUX98_g1386 (A0A4S4N1K7), EUX98_g6614 (A0A4V3XI18), EUX98_g3828 (A0A4V3XIS5), EUX98_g80 (A0A4V3XJR3), EUX98_g4326 (A0A4V6S1V2)

Pathway: glycosylphosphatidylinositol-anchor biosynthesis (glycolipid biosynthesis) in Antrodiella citrinella.
